Roseitalea-porphyridii (paromita98/RECONSTRUCTION-OF-GENOME-SCALE-METABOLIC-MODEL): beta-alanine biosynthesis II
Organism: Roseitalea porphyridii
16 reactions and 11 genes.

1. Propanoate:CoA ligase (AMP-forming), EC 6.2.1.17
   ATP + CoA + Propionate → PPi + H+ + AMP + Propionyl-CoA  (cytosol)
   Genes: NZ_CP036532_1_2948492_2946648 or NZ_CP036532_1_3355123_3353513 or NZ_CP036532_1_3465221_3463275

2. Butanoyl-CoA:oxygen 2-oxidoreductase, EC 1.3.8.1
   Crotonyl-CoA + FADH2 → H+ + FAD + Butyryl-CoA  (cytosol)
   Genes: NZ_CP036532_1_374310_376103 or NZ_CP036532_1_976013_977404

3. ATP:propanoate adenylyltransferase, EC 6.2.1.17
   ATP + Propionate → PPi + Propionyladenylate  (cytosol)
   Genes: NZ_CP036532_1_2948492_2946648 or NZ_CP036532_1_3355123_3353513 or NZ_CP036532_1_3465221_3463275

4. Propionyladenylate:CoA propionyltransferase, EC 6.2.1.17
   CoA + Propionyladenylate → H+ + AMP + Propionyl-CoA  (cytosol)
   Genes: NZ_CP036532_1_2948492_2946648 or NZ_CP036532_1_3355123_3353513 or NZ_CP036532_1_3465221_3463275

5. 2-Methylpropanoyl-CoA:oxygen 2,3-oxidoreductase, EC 1.3.8.1
   O2 + 2 Isobutyryl-CoA → 2 H2O + 2 Methacrylyl-CoA  (cytosol)
   Genes: NZ_CP036532_1_374310_376103 or NZ_CP036532_1_976013_977404

6. 3-Hydroxypropionyl-CoA hydro-lyase, EC 4.2.1.17
   3-Hydroxypropanoyl-CoA ⇌ H2O + Acrylyl-CoA  (cytosol)
   Genes: NZ_CP036532_1_2273782_2271833 or NZ_CP036532_1_379266_381437

7. rxn02260, EC 3.1.2.4
   H2O + 3-Hydroxypropanoyl-CoA → 2 H+ + CoA + Hydracrylic acid  (cytosol)
   Genes: NZ_CP036532_1_903273_904220

8. 3-hydroxypropanoate:NAD+ oxidoreductase, EC 1.1.1.59
   NAD + Hydracrylic acid ⇌ H+ + NADH + 3-Oxopropanoate  (cytosol)
   Genes: NZ_CP036532_1_3282285_3280639

9. L-Alanine:3-oxopropanoate aminotransferase, EC 2.6.1.18
   L-Alanine + 3-Oxopropanoate ⇌ Pyruvate + beta-Alanine  (cytosol)
   Genes: NZ_CP036532_1_2468785_2470077 or NZ_CP036532_1_2572228_2570897

10. L-Alanine:3-oxopropanoate aminotransferase, EC 2.6.1.18
   L-Alanine + 3-Oxo-2-methylpropanoate ⇌ Pyruvate + L-3-Amino-isobutyrate  (cytosol)
   Genes: NZ_CP036532_1_2468785_2470077 or NZ_CP036532_1_2572228_2570897

11. rxn02261, EC 3.1.2.4
   H2O + 3-Hydroxypropanoyl-CoA → 2 H+ + CoA + Hydracrylic acid  (cytosol)
   Genes: NZ_CP036532_1_903273_904220

12. (S)-2-methylbutanoyl-CoA:oxygen 2,3-oxidoreductase, EC 1.3.8.1
   O2 + 2 2-Methylbutyryl-CoA → 2 H2O + 2 Tiglyl-CoA  (cytosol)
   Genes: NZ_CP036532_1_374310_376103 or NZ_CP036532_1_976013_977404

13. 3-Hydroxy-2-methylpropanoyl-CoA hydrolase, EC 3.1.2.4
   H2O + 3-Hydroxyisobutyryl-CoA → 2 H+ + CoA + 3-Hydroxyisobutyrate  (cytosol)
   Genes: NZ_CP036532_1_903273_904220

14. Hexanoyl-CoA:(acceptor) 2,3-oxidoreductase, EC 1.3.8.8
   H+ + FAD + Hexanoyl-CoA ⇌ FADH2 + (2E)-Hexenoyl-CoA  (cytosol)
   Genes: NZ_CP036532_1_374310_376103 or NZ_CP036532_1_976013_977404

15. (S)-3-Hydroxyisobutyryl-CoA hydrolase, EC 3.1.2.4
   H2O + (S)-3-Hydroxyisobutyryl-CoA → H+ + CoA + 3-Hydroxyisobutyrate  (cytosol)
   Genes: NZ_CP036532_1_903273_904220

16. 3-Hydroxy-2-methylpropanoyl-CoA hydrolase, EC 3.1.2.4
   H2O + 3-Hydroxyisobutyryl-CoA → 2 H+ + CoA + (2R)-3-hydroxy-2-methylpropanoate  (cytosol)
   Genes: NZ_CP036532_1_903273_904220

Genes: NZ_CP036532_1_2468785_2470077, NZ_CP036532_1_2572228_2570897, NZ_CP036532_1_2948492_2946648, NZ_CP036532_1_3355123_3353513, NZ_CP036532_1_3465221_3463275, NZ_CP036532_1_374310_376103, NZ_CP036532_1_976013_977404, NZ_CP036532_1_3282285_3280639, NZ_CP036532_1_2273782_2271833, NZ_CP036532_1_379266_381437, NZ_CP036532_1_903273_904220